A KEGG organism pathway
Organism: Pyricularia oryzae (Eukaryotes > Fungi > Ascomycetes > Sordariomycetes)
Derived from the reference map by orthology, which does not show that the pathway is active here.

Reaction sequence 1
1. beta-D-Glucose 6-phosphate => D-Glucono-1,5-lactone 6-phosphate. beta-D-Glucose 6-phosphate + NADP+ <=> D-Glucono-1,5-lactone 6-phosphate + NADPH + H+ (R02736, EC 1.1.1.363, 1.1.1.49). Catalysed by glucose-6-phosphate 1-dehydrogenase: MGG_09926. Alternatively: beta-D-Glucose 6-phosphate + NAD+ <=> D-Glucono-1,5-lactone 6-phosphate + NADH + H+ (R10907, EC 1.1.1.363). Catalysed by glucose-6-phosphate 1-dehydrogenase: MGG_09926.
2. D-Glucono-1,5-lactone 6-phosphate => 6-Phospho-D-gluconate. D-Glucono-1,5-lactone 6-phosphate + H2O <=> 6-Phospho-D-gluconate (R02035, EC 3.1.1.31). Catalysed by 6-phosphogluconolactonase: MGG_10148.
3. 6-Phospho-D-gluconate => D-Ribulose 5-phosphate. 6-Phospho-D-gluconate + NADP+ <=> D-Ribulose 5-phosphate + CO2 + NADPH + H+ (R01528, EC 1.1.1.44). Catalysed by 6-phosphogluconate dehydrogenase: MGG_00175. Alternatively: 6-Phospho-D-gluconate + NAD+ <=> D-Ribulose 5-phosphate + CO2 + NADH + H+ (R10221, EC 1.1.1.343). Catalysed by 6-phosphogluconate dehydrogenase: MGG_00175.
4. D-Ribulose 5-phosphate <=> D-Xylulose 5-phosphate (R01529, EC 5.1.3.1). Catalysed by ribulose-phosphate 3-epimerase: MGG_00534.
5. From the product of step 3: D-Ribulose 5-phosphate <=> D-Ribose 5-phosphate. D-Ribose 5-phosphate <=> D-Ribulose 5-phosphate (R01056, EC 5.3.1.6). Catalysed by ribose 5-phosphate isomerase A: MGG_04113; ribose 5-phosphate isomerase B: MGG_07884.
6. D-Ribose 5-phosphate + D-Xylulose 5-phosphate <=> Sedoheptulose 7-phosphate + D-Glyceraldehyde 3-phosphate. Sedoheptulose 7-phosphate + D-Glyceraldehyde 3-phosphate <=> D-Ribose 5-phosphate + D-Xylulose 5-phosphate (R01641, EC 2.2.1.1). Catalysed by transketolase: MGG_02471.
7. Sedoheptulose 7-phosphate + D-Glyceraldehyde 3-phosphate <=> D-Erythrose 4-phosphate + D-Fructose 6-phosphate (R08575, EC 2.2.1.2). Catalysed by transaldolase: MGG_02624, MGG_10076.
8. D-Erythrose 4-phosphate + D-Xylulose 5-phosphate <=> D-Fructose 6-phosphate + D-Glyceraldehyde 3-phosphate. D-Fructose 6-phosphate + D-Glyceraldehyde 3-phosphate <=> D-Erythrose 4-phosphate + D-Xylulose 5-phosphate (R01067, EC 2.2.1.1). Catalysed by transketolase: MGG_02471.
9. D-Fructose 6-phosphate <=> alpha-D-Glucose 6-phosphate. alpha-D-Glucose 6-phosphate <=> D-Fructose 6-phosphate (R13199, EC 5.3.1.9). Catalysed by glucose-6-phosphate isomerase: MGG_12822.
10. alpha-D-Glucose 6-phosphate <=> beta-D-Glucose 6-phosphate (R02739, EC 5.3.1.9). Catalysed by glucose-6-phosphate isomerase: MGG_12822.

Reaction sequence 2 (genes listed for only part of it)
1. D-Ribulose 5-phosphate + Formaldehyde <=> D-arabino-Hex-3-ulose 6-phosphate. Reaction R05338. No gene is listed for this step.
2. D-arabino-Hex-3-ulose 6-phosphate <=> D-Fructose 6-phosphate. Reaction R05339. No gene is listed for this step.
3. D-Fructose 6-phosphate => D-Fructose 1,6-bisphosphate. ATP + D-Fructose 6-phosphate <=> ADP + D-Fructose 1,6-bisphosphate (R00756, EC 2.7.1.11). Catalysed by 6-phosphofructokinase 1: MGG_02653.
4. D-Fructose 1,6-bisphosphate <=> D-Glyceraldehyde 3-phosphate. D-Fructose 1,6-bisphosphate <=> Glycerone phosphate + D-Glyceraldehyde 3-phosphate (R01068, EC 4.1.2.13). Catalysed by fructose-bisphosphate aldolase, class II: MGG_00223, MGG_03096, MGG_13895.

Further reactions
- D-Ribose 5-phosphate <=> 5-Phospho-alpha-D-ribose 1-diphosphate. ATP + D-Ribose 5-phosphate <=> AMP + 5-Phospho-alpha-D-ribose 1-diphosphate (R01049, EC 2.7.6.1). Catalysed by ribose-phosphate pyrophosphokinase: MGG_01828, MGG_06678, MGG_07148.
- D-Xylulose 5-phosphate => D-Glyceraldehyde 3-phosphate. D-Xylulose 5-phosphate + Orthophosphate <=> Acetyl phosphate + D-Glyceraldehyde 3-phosphate + H2O (R01621, EC 4.1.2.9). Catalysed by xylulose-5-phosphate/fructose-6-phosphate phosphoketolase: MGG_16596.
- D-Fructose 1,6-bisphosphate => D-Fructose 6-phosphate. D-Fructose 1,6-bisphosphate + H2O <=> D-Fructose 6-phosphate + Orthophosphate (R00762, EC 3.1.3.11). Catalysed by fructose-1,6-bisphosphatase I: MGG_08895.
- alpha-D-Glucose 6-phosphate <=> beta-D-Fructose 6-phosphate (R02740, EC 5.3.1.9). Catalysed by glucose-6-phosphate isomerase: MGG_12822.
- D-Gluconic acid => 6-Phospho-D-gluconate. ATP + D-Gluconic acid <=> ADP + 6-Phospho-D-gluconate (R01737, EC 2.7.1.12). Catalysed by gluconokinase: MGG_04446.
- D-Glucono-1,5-lactone => D-Gluconic acid. D-Glucono-1,5-lactone + H2O <=> D-Gluconic acid (R01519, EC 3.1.1.17). Catalysed by gluconolactonase: MGG_05984, MGG_09681.
- D-Ribose <=> D-Ribose 5-phosphate. ATP + D-Ribose <=> ADP + D-Ribose 5-phosphate (R01051, EC 2.7.1.15). Catalysed by ribokinase: MGG_06089.
- alpha-D-Ribose 1-phosphate <=> D-Ribose 5-phosphate (R01057, EC 5.4.2.2). Catalysed by phosphoglucomutase: MGG_04495.
- Deoxyribose <=> 2-Deoxy-D-ribose 5-phosphate. 2-Deoxy-D-ribose 5-phosphate + ADP <=> Deoxyribose + ATP (R02750, EC 2.7.1.15). Catalysed by ribokinase: MGG_06089.

Compounds on the reference map, across all species
Pyruvate; D-Glucose; D-Fructose 6-phosphate; D-Ribose 5-phosphate; D-Glyceraldehyde 3-phosphate; 5-Phospho-alpha-D-ribose 1-diphosphate; D-Ribose; 3-Phospho-D-glycerate; D-Glucono-1,5-lactone; D-Ribulose 5-phosphate; 2-Dehydro-3-deoxy-D-gluconate; beta-D-Glucose; D-Xylulose 5-phosphate; D-Gluconic acid; D-Glycerate; D-Erythrose 4-phosphate; 6-Phospho-D-gluconate; D-Fructose 1,6-bisphosphate; D-Glyceraldehyde; alpha-D-Ribose 1-phosphate; 2-Phospho-D-glycerate; alpha-D-Glucose 6-phosphate; 2-Deoxy-D-ribose 1-phosphate; 2-Deoxy-D-ribose 5-phosphate; D-Ribose 1,5-bisphosphate; beta-D-Glucose 6-phosphate; D-Ribulose 1,5-bisphosphate; 6-Phospho-2-dehydro-D-gluconate; D-Glucono-1,5-lactone 6-phosphate; Deoxyribose; Sedoheptulose; 2-Amino-2-deoxy-D-gluconate; 2-Dehydro-3-deoxy-6-phospho-D-gluconate; Sedoheptulose 7-phosphate; D-arabino-Hex-3-ulose 6-phosphate; 2-Keto-D-gluconic acid; D-Glucosaminate-6-phosphate

This pathway is Pentose phosphate pathway - Pyricularia oryzae.
KEGG pathway mgr00030
Class: Metabolism > Carbohydrate metabolism

The pentose phosphate pathway is a process of glucose turnover that produces NADPH as reducing equivalents and pentoses as essential parts of nucleotides. There are two different phases in the pathway. One is irreversible oxidative phase in which glucose-6P is converted to ribulose-5P by oxidative decarboxylation, and NADPH is generated. The other is reversible non-oxidative phase in which phosphorylated sugars are interconverted to generate xylulose-5P, ribulose-5P, and ribose-5P. Phosphoribosyl pyrophosphate (PRPP) formed from ribose-5P is an activated compound used in the biosynthesis of histidine and purine/pyrimidine nucleotides. This pathway map also shows the Entner-Doudoroff pathway where 6-P-gluconate is dehydrated and then cleaved into pyruvate and glyceraldehyde-3P.

Modules complete in this genome
- Pentose phosphate pathway (Pentose phosphate cycle) (M00004)
- PRPP biosynthesis, ribose-5P => PRPP (M00005)
- Pentose phosphate pathway, oxidative phase, glucose-6P => ribulose-5P (M00006)
- Pentose phosphate pathway, non-oxidative phase, fructose-6P => ribose-5P (M00007)

Related pathways
- Glycolysis / Gluconeogenesis; Pentose and glucuronate interconversions; Galactose metabolism; Purine metabolism; Pyrimidine metabolism; Histidine metabolism; Glyoxylate and dicarboxylate metabolism; Vitamin B6 metabolism
